Gene list: KEGG_RING-BOX_PROTEIN_1
Species: Populus trichocarpa
Database: PlantGSEA
Description: RING-box protein 1

Genes (3):
- Potri.001G167400
- Potri.003G067100
- Potri.006G141300
